A KEGG organism pathway
Organism: Pseudomonas taetrolens (Prokaryotes > Bacteria > other Gammaproteobacteria > Pseudomonas)
The steps and any description are KEGG's general ones. This genome's genes are matched to them by orthology.

Reactions
* L-Methionine => S-Adenosyl-L-methionine. Orthophosphate + Diphosphate + S-Adenosyl-L-methionine <=> ATP + L-Methionine + H2O (R00177, EC 2.5.1.6). Catalysed by S-adenosylmethionine synthetase: metK (NCTC10697_00343).
* cis-beta-D-Glucosyl-2-hydroxycinnamate => cis-2-Hydroxycinnamate. cis-beta-D-Glucosyl-2-hydroxycinnamate + H2O <=> cis-2-Hydroxycinnamate + D-Glucose (R04998, EC 3.2.1.21). Catalysed by beta-glucosidase: bglX (NCTC10697_03258).
* 3-Dehydroshikimate => 3,5-Dehydroshikimate. 3-Dehydroshikimate + NADP+ <=> 3,5-Dehydroshikimate + NADPH + H+ (R12885, EC 1.1.1.25). Catalysed by shikimate dehydrogenase: aroE_1 (NCTC10697_00023), NCTC10697_01677.

The pathway described above: Biosynthesis of various plant secondary metabolites - Pseudomonas taetrolens
KEGG pathway ptae00999
Class: Metabolism > Biosynthesis of other secondary metabolites
